NAD Metabolism in Marininema mesophilum DSM 45610
Subsystem of EMBL GEMs Marininema mesophilum DSM 45610, a genome-scale metabolic model of Marininema mesophilum DSM 45610. It holds 5 reactions and 3 genes.
The model file names no subsystems; reactions are grouped by the subsystem or pathway that their identifiers have in BiGG, VMH, KEGG or MetaCyc, so a group may be only a fragment of its pathway.

1. Nicotinate-mononucleotide adenylyltransferase, EC 6.3.5.1
   ATP + Deamino-NAD+ + L-Glutamine + H2O => AMP + L-Glutamate + H+ + NAD+ + Diphosphate  (cytosol)
   Genes: WP_091742109.1

2. Nicotinamide ribonucleotide phosphohydrolase, EC 3.1.3.5
   H2O + NMN => Phosphate + N Ribosylnicotinamide C11H15N2O5  (cytosol)
   Genes: WP_091740053.1

3. Purine nucleoside phosphorylase, EC 2.4.2.1
   Phosphate + N Ribosylnicotinamide C11H15N2O5 <=> H+ + Nicotinamide + Alpha-D-Ribose 1-phosphate  (cytosol)
   Genes: WP_091737361.1

4. Nicotinate D-ribonucleotide synthase (ATP), EC 2.7.1.173
   ATP + Nicotinate D-ribonucleoside => ADP + H+ + Nicotinate D-ribonucleotide  (cytosol)
   Genes: WP_091740053.1

5. 5'-nucleotidase, EC 3.1.3.5
   H2O + Nicotinate D-ribonucleotide => Phosphate + Nicotinate D-ribonucleoside  (cytosol)